Pathway: Terpenoid backbone biosynthesis - Sus scrofa (pig)
KEGG pathway ssc00900
Organism: Sus scrofa (pig) (Eukaryotes > Animals > Mammals > Artiodactyla)
Projected from a reference pathway through KEGG orthologs, so not all of it need apply to this organism.
Class: Metabolism > Metabolism of terpenoids and polyketides

Terpenoids, also known as isoprenoids, are a large class of natural products consisting of isoprene (C5) units. There are two biosynthetic pathways, the mevalonate pathway and the non-mevalonate pathway or the MEP/DOXP pathway, for the terpenoid building blocks: isopentenyl diphosphate (IPP) and dimethylallyl diphosphate (DMAPP). The action of prenyltransferases then generates higher-order building blocks: geranyl diphosphate (GPP), farsenyl diphosphate (FPP), and geranylgeranyl diphosphate (GGPP), which are the precursors of monoterpenoids (C10), sesquiterpenoids (C15), and diterpenoids (C20), respectively. Condensation of these building blocks gives rise to the precursors of sterols (C30) and carotenoids (C40). The MEP/DOXP pathway is absent in higher animals and fungi, but in green plants the MEP/DOXP and mevalonate pathways co-exist in separate cellular compartments. The MEP/DOXP pathway, operating in the plastids, is responsible for the formation of essential oil monoterpenes and linalyl acetate, some sesquiterpenes, diterpenes, and carotenoids and phytol. The mevalonate pathway, operating in the cytosol, gives rise to triterpenes, sterols, and most sesquiterpenes.

C5 isoprenoid biosynthesis, mevalonate pathway (module M00095, complete in this genome):
(1) Acetyl-CoA <=> Acetoacetyl-CoA. 2 Acetyl-CoA <=> CoA + Acetoacetyl-CoA (R00238, EC 2.3.1.9). Catalysed by acetyl-CoA C-acetyltransferase: ACAT2 (100152303), ACAT1 (100626793).
(2) Acetoacetyl-CoA + Acetyl-CoA => (S)-3-Hydroxy-3-methylglutaryl-CoA. (S)-3-Hydroxy-3-methylglutaryl-CoA + CoA <=> Acetyl-CoA + H2O + Acetoacetyl-CoA (R01978, EC 2.3.3.10). Catalysed by hydroxymethylglutaryl-CoA synthase: HMGCS1 (100524223), 110260333, HMGCS2 (397673).
(3) (S)-3-Hydroxy-3-methylglutaryl-CoA => (R)-Mevalonate. (R)-Mevalonate + CoA + 2 NADP+ <=> (S)-3-Hydroxy-3-methylglutaryl-CoA + 2 NADPH + 2 H+ (R02082, EC 1.1.1.34). Catalysed by hydroxymethylglutaryl-CoA reductase (NADPH): HMGCR (100144446).
(4) (R)-Mevalonate => (R)-5-Phosphomevalonate. ATP + (R)-Mevalonate <=> ADP + (R)-5-Phosphomevalonate (R02245, EC 2.7.1.36). Catalysed by mevalonate kinase: MVK (100152230).
(5) (R)-5-Phosphomevalonate => (R)-5-Diphosphomevalonate. ATP + (R)-5-Phosphomevalonate <=> ADP + (R)-5-Diphosphomevalonate (R03245, EC 2.7.4.2). Catalysed by phosphomevalonate kinase: PMVK (100152301).
(6) (R)-5-Diphosphomevalonate => Isopentenyl diphosphate. ATP + (R)-5-Diphosphomevalonate <=> ADP + Orthophosphate + Isopentenyl diphosphate + CO2 (R01121, EC 4.1.1.33). Catalysed by diphosphomevalonate decarboxylase: MVD (110260885).
(7) Isopentenyl diphosphate <=> Dimethylallyl diphosphate (R01123, EC 5.3.3.2). Catalysed by isopentenyl-diphosphate Delta-isomerase: 100625049.

C10-C20 isoprenoid biosynthesis, non-plant eukaryotes (module M00367, complete in this genome):
(1) Dimethylallyl diphosphate + Isopentenyl diphosphate => Geranyl diphosphate. Dimethylallyl diphosphate + Isopentenyl diphosphate <=> Diphosphate + Geranyl diphosphate (R01658, EC 2.5.1.1). Catalysed by farnesyl diphosphate synthase: FDPS (100153932); geranylgeranyl diphosphate synthase, type III: GGPS1 (100739526).
(2) Geranyl diphosphate + Isopentenyl diphosphate => trans,trans-Farnesyl diphosphate. Geranyl diphosphate + Isopentenyl diphosphate <=> Diphosphate + trans,trans-Farnesyl diphosphate (R02003, EC 2.5.1.10). Catalysed by farnesyl diphosphate synthase: FDPS; geranylgeranyl diphosphate synthase, type III: GGPS1.
(3) trans,trans-Farnesyl diphosphate + Isopentenyl diphosphate => Geranylgeranyl diphosphate. trans,trans-Farnesyl diphosphate + Isopentenyl diphosphate <=> Diphosphate + Geranylgeranyl diphosphate (R02061, EC 2.5.1.29). Catalysed by geranylgeranyl diphosphate synthase, type III: GGPS1.

Further reactions:
* trans,trans-Farnesyl diphosphate => ditrans,polycis-Polyprenyl diphosphate. trans,trans-Farnesyl diphosphate + n Isopentenyl diphosphate <=> ditrans,polycis-Polyprenyl diphosphate + n Diphosphate (R05556, EC 2.5.1.87). Catalysed by ditrans,polycis-polyprenyl diphosphate synthase: DHDDS (100524683); dehydrodolichyl diphosphate syntase complex subunit NUS1: NUS1 (100154658).
* trans,trans-Farnesyl diphosphate => all-trans-Decaprenyl diphosphate. trans,trans-Farnesyl diphosphate + 7 Isopentenyl diphosphate <=> all-trans-Decaprenyl diphosphate + 7 Diphosphate (R09249, EC 2.5.1.91). Catalysed by decaprenyl-diphosphate synthase subunit 1: PDSS1 (100514361); decaprenyl-diphosphate synthase subunit 2: PDSS2 (100312977).
* trans,trans-Farnesyl diphosphate => S-Farnesyl protein. trans,trans-Farnesyl diphosphate + Protein-cysteine <=> S-Farnesyl protein + Diphosphate (R09844, EC 2.5.1.58). Catalysed by protein farnesyltransferase subunit beta: FNTB (100512293); protein farnesyltransferase/geranylgeranyltransferase type-1 subunit alpha: FNTA (100627556).
* S-Farnesyl protein => Protein C-terminal S-farnesyl-L-cysteine. S-Farnesyl protein + H2O <=> Protein C-terminal S-farnesyl-L-cysteine + Peptide (R09845, EC 3.4.24.84). Catalysed by STE24 endopeptidase: ZMPSTE24 (106507628); intramembrane prenyl-peptidase: RCE1 (100514389).
* Protein C-terminal S-farnesyl-L-cysteine => Protein C-terminal S-farnesyl-L-cysteine methyl ester. S-Adenosyl-L-methionine + Protein C-terminal S-farnesyl-L-cysteine <=> S-Adenosyl-L-homocysteine + Protein C-terminal S-farnesyl-L-cysteine methyl ester (R04496, EC 2.1.1.100). Catalysed by protein-S-isoprenylcysteine O-methyltransferase: ICMT (100514410).
* Farnesylcysteine => 2-trans,6-trans-Farnesal. Farnesylcysteine + Oxygen + H2O <=> 2-trans,6-trans-Farnesal + L-Cysteine + Hydrogen peroxide (R09562, EC 1.8.3.5, 1.8.3.6). Catalysed by prenylcysteine oxidase / farnesylcysteine lyase: PCYOX1 (100624596).

Compounds on the reference map, across all species:
Pyruvate; Acetyl-CoA; D-Glyceraldehyde 3-phosphate; Isopentenyl diphosphate; Dimethylallyl diphosphate; Acetoacetyl-CoA; Geranyl diphosphate; Geranylgeranyl diphosphate; (S)-3-Hydroxy-3-methylglutaryl-CoA; (R)-Mevalonate; trans,trans-Farnesyl diphosphate; (R)-5-Phosphomevalonate; (2E,6E)-Farnesol; (R)-5-Diphosphomevalonate; all-trans-Hexaprenyl diphosphate; cis-1,4-Polyisoprene; 2-trans,6-trans-Farnesal; all-trans-Nonaprenyl diphosphate; all-trans-Octaprenyl diphosphate; all-trans-Heptaprenyl diphosphate; all-trans-Pentaprenyl diphosphate; Protein C-terminal S-farnesyl-L-cysteine; di-trans,poly-cis-Undecaprenyl diphosphate; Protein C-terminal S-farnesyl-L-cysteine methyl ester; Phytyl diphosphate; ditrans,polycis-Polyprenyl diphosphate; Polyprenol; 2-C-Methyl-D-erythritol 4-phosphate; 4-(Cytidine 5'-diphospho)-2-C-methyl-D-erythritol; 2-Phospho-4-(cytidine 5'-diphospho)-2-C-methyl-D-erythritol; 1-Deoxy-D-xylulose 5-phosphate; 2-C-Methyl-D-erythritol 2,4-cyclodiphosphate; 1-Hydroxy-2-methyl-2-butenyl 4-diphosphate; Isoprene; 2-cis,6-trans-Farnesyl diphosphate; all-trans-Decaprenyl diphosphate; trans,octacis-Decaprenyl diphosphate; Farnesylcysteine; 2-cis,6-cis-Farnesyl diphosphate; tritrans,heptacis-Undecaprenyl diphosphate; trans,polycis-Polyprenyl diphosphate; S-Farnesyl protein; trans,trans-Farnesyl phosphate; Isopentenyl phosphate; (R)-Mevalonate 3-phosphate; (R)-Mevalonate 3,5-bisphosphate; trans-Anhydromevalonate 5-phosphate

Modules complete in this genome:
* C10-C20 isoprenoid biosynthesis, non-plant eukaryotes (M00367)
* C5 isoprenoid biosynthesis, mevalonate pathway (M00095)

Related pathways:
* Glycolysis / Gluconeogenesis; Steroid biosynthesis; Ubiquinone and other terpenoid-quinone biosynthesis; Cysteine and methionine metabolism; N-Glycan biosynthesis

References:
* Lange BM and Ghassemian M. Genome organization in Arabidopsis thaliana: a survey for genes involved in isoprenoid and chlorophyll metabolism. Plant Mol Biol 51:925-48 (2003) doi:10.1023/A:1023005504702
* Saiki R et al. Characterization of solanesyl and decaprenyl diphosphate synthases in mice and humans. FEBS J 272:5606-22 (2005) doi:10.1111/j.1742-4658.2005.04956.x
* Sato M et al. The yeast RER2 gene, identified by endoplasmic reticulum protein localization mutations, encodes cis-prenyltransferase, a key enzyme in dolichol synthesis. Mol Cell Biol 19:471-83 (1999) PMID:9858571
* Vannice JC et al. Identification in Haloferax volcanii of phosphomevalonate decarboxylase and isopentenyl phosphate kinase as catalysts of the terminal enzyme reactions in an  archaeal alternate mevalonate pathway. J Bacteriol 196:1055-63 (2014) doi:10.1128/JB.01230-13
